FMN biosynthesis in Microcella putealis

Class: Cofactor biosynthesis. Proteins placed by automatic annotation (unreviewed entries).

Sub-pathway: FMN from riboflavin (ATP route)
Step 1 of 1: riboflavin kinase (EC 2.7.1.26); FAD synthase (EC 2.7.7.2). Genes: EV141_0283 (A0A4Q7LVI4)
  riboflavin + ATP = FMN + ADP + H(+) [RHEA:14357]
  FMN + ATP + H(+) = FAD + diphosphate [RHEA:17237]
